# Amino acid metabolism > biosynthesis > glutamate family > glutamate-derived amino acids > gamma-aminobutyrate (GABA) > glutamate decarboxylase

Organism: Oryza sativa ssp. japonica
Source: MapMan bin assignment (PLAZA 5.0)

Genes assigned to this bin (5):
LOC4332184, LOC4333932, LOC4335973, LOC4335977, LOC4345787

Identifier: 4.1.1.1.3.1
Parent bin: Amino acid metabolism > biosynthesis > glutamate family > glutamate-derived amino acids > gamma-aminobutyrate (GABA)
